A KEGG organism pathway
Organism: Glycine max (soybean) (Eukaryotes > Plants > Eudicots > Pea family)
Projected from a reference pathway through KEGG orthologs, so not all of it need apply to this organism.

Reaction sequence 1 (genes listed for only part of it):
1) 5-Phospho-alpha-D-ribose 1-diphosphate + L-Glutamine => 5-Phosphoribosylamine. 5-Phosphoribosylamine + Diphosphate + L-Glutamate <=> L-Glutamine + 5-Phospho-alpha-D-ribose 1-diphosphate + H2O (R01072, EC 2.4.2.14). Catalysed by amidophosphoribosyltransferase: PUR1 (548065), 100801720, 100791919, 100797730.
2) 5-Phosphoribosylamine => 5'-Phosphoribosylglycinamide. ATP + 5-Phosphoribosylamine + Glycine <=> ADP + Orthophosphate + 5'-Phosphoribosylglycinamide (R04144, EC 6.3.4.13). Catalysed by phosphoribosylamine---glycine ligase: PURD (547987).
3) 5'-Phosphoribosylglycinamide => 5'-Phosphoribosyl-N-formylglycinamide. 10-Formyltetrahydrofolate + 5'-Phosphoribosylglycinamide <=> Tetrahydrofolate + 5'-Phosphoribosyl-N-formylglycinamide (R04325, EC 2.1.2.2). Catalysed by phosphoribosylglycinamide formyltransferase: PUR3 (548052), 100784486.
4) 5'-Phosphoribosyl-N-formylglycinamide => 2-(Formamido)-N1-(5'-phosphoribosyl)acetamidine. ATP + 5'-Phosphoribosyl-N-formylglycinamide + L-Glutamine + H2O <=> ADP + Orthophosphate + 2-(Formamido)-N1-(5'-phosphoribosyl)acetamidine + L-Glutamate (R04463, EC 6.3.5.3). Catalysed by phosphoribosylformylglycinamidine synthase: 100818572, 100794589.
5) 2-(Formamido)-N1-(5'-phosphoribosyl)acetamidine => Aminoimidazole ribotide. ATP + 2-(Formamido)-N1-(5'-phosphoribosyl)acetamidine <=> ADP + Orthophosphate + Aminoimidazole ribotide (R04208, EC 6.3.3.1). Catalysed by phosphoribosylformylglycinamidine cyclo-ligase: 100817607, 100790263.
6) Aminoimidazole ribotide => 5-Carboxyamino-1-(5-phospho-D-ribosyl)imidazole. Reaction R07404. No gene is listed for this step.
7) 5-Carboxyamino-1-(5-phospho-D-ribosyl)imidazole <=> 1-(5-Phospho-D-ribosyl)-5-amino-4-imidazolecarboxylate. Reaction R07405. No gene is listed for this step.
- Alternative to steps 6-7: Aminoimidazole ribotide <=> 1-(5-Phospho-D-ribosyl)-5-amino-4-imidazolecarboxylate. 1-(5-Phospho-D-ribosyl)-5-amino-4-imidazolecarboxylate <=> Aminoimidazole ribotide + CO2 (R04209, EC 4.1.1.21). Catalysed by phosphoribosylaminoimidazole carboxylase: 100787182, 100812377.
8) 1-(5-Phospho-D-ribosyl)-5-amino-4-imidazolecarboxylate <=> 1-(5'-Phosphoribosyl)-5-amino-4-(N-succinocarboxamide)-imidazole. ATP + 1-(5-Phospho-D-ribosyl)-5-amino-4-imidazolecarboxylate + L-Aspartate <=> ADP + Orthophosphate + 1-(5'-Phosphoribosyl)-5-amino-4-(N-succinocarboxamide)-imidazole (R04591, EC 6.3.2.6). Catalysed by phosphoribosylaminoimidazole-succinocarboxamide synthase: 100801209, 100805369.
9) 1-(5'-Phosphoribosyl)-5-amino-4-(N-succinocarboxamide)-imidazole <=> 1-(5'-Phosphoribosyl)-5-amino-4-imidazolecarboxamide. 1-(5'-Phosphoribosyl)-5-amino-4-(N-succinocarboxamide)-imidazole <=> Fumarate + 1-(5'-Phosphoribosyl)-5-amino-4-imidazolecarboxamide (R04559, EC 4.3.2.2). Catalysed by adenylosuccinate lyase: 100818533, 100801575.
10) 1-(5'-Phosphoribosyl)-5-amino-4-imidazolecarboxamide => 1-(5'-Phosphoribosyl)-5-formamido-4-imidazolecarboxamide. 10-Formyltetrahydrofolate + 1-(5'-Phosphoribosyl)-5-amino-4-imidazolecarboxamide <=> Tetrahydrofolate + 1-(5'-Phosphoribosyl)-5-formamido-4-imidazolecarboxamide (R04560, EC 2.1.2.3). Catalysed by phosphoribosylaminoimidazolecarboxamide formyltransferase / IMP cyclohydrolase: 100780790, 100780260.
11) 1-(5'-Phosphoribosyl)-5-formamido-4-imidazolecarboxamide <=> IMP. IMP + H2O <=> 1-(5'-Phosphoribosyl)-5-formamido-4-imidazolecarboxamide (R01127, EC 3.5.4.10). Catalysed by phosphoribosylaminoimidazolecarboxamide formyltransferase / IMP cyclohydrolase: 100780790, 100780260.

Reaction sequence 2:
1) IMP => Xanthosine 5'-phosphate. IMP + NAD+ + H2O <=> Xanthosine 5'-phosphate + NADH + H+ (R01130, EC 1.1.1.205). Catalysed by IMP dehydrogenase: IMPDH1 (547665), 547628.
2) Xanthosine 5'-phosphate => GMP. ATP + Xanthosine 5'-phosphate + Ammonia <=> AMP + Diphosphate + GMP (R01230, EC 6.3.5.2). Catalysed by GMP synthase (glutamine-hydrolysing): 100794993, 100812448. Alternatively: ATP + Xanthosine 5'-phosphate + L-Glutamine + H2O <=> AMP + Diphosphate + GMP + L-Glutamate (R01231, EC 6.3.5.2). Catalysed by GMP synthase (glutamine-hydrolysing): 100794993, 100812448.
3) GMP <=> GDP. ATP + GMP <=> ADP + GDP (R00332, EC 2.7.4.8). Catalysed by guanylate kinase: 100809808, 100808931, 100814541, 100781406, 100527163, 100812658.
4) GDP <=> GTP. ATP + GDP <=> ADP + GTP (R00330, EC 2.7.4.6). Catalysed by nucleoside-diphosphate kinase: 547870, 100527141, 100527475, 547709, 100500478, 100811753, 100799934, 100786376.

Reaction sequence 3:
1) IMP => N6-(1,2-Dicarboxyethyl)-AMP. GTP + IMP + L-Aspartate <=> GDP + Orthophosphate + N6-(1,2-Dicarboxyethyl)-AMP (R01135, EC 6.3.4.4). Catalysed by adenylosuccinate synthase: 100811618, 100792329.
2) N6-(1,2-Dicarboxyethyl)-AMP => AMP. N6-(1,2-Dicarboxyethyl)-AMP <=> Fumarate + AMP (R01083, EC 4.3.2.2). Catalysed by adenylosuccinate lyase: 100818533, 100801575.
3) AMP <=> ADP. ATP + AMP <=> 2 ADP (R00127, EC 2.7.4.3). Catalysed by adenylate kinase: 100818561, 100779881, 100790268, 100791848, 100796331, 100784319, 100784111, 100777619, 102666238, 100814972, 100784021, 100818830; adenylate kinase: 100810701, 100306226.
4) ADP <=> ATP. ATP + NDP <=> ADP + Nucleoside triphosphate (R00331, EC 2.7.4.6). Catalysed by nucleoside-diphosphate kinase: 547870, 100527141, 100527475, 547709, 100500478, 100811753, 100799934, 100786376.

Reaction sequence 4:
1) ADP => dADP. dADP + Thioredoxin disulfide + H2O <=> Thioredoxin + ADP (R02017, EC 1.17.4.1). Catalysed by ribonucleoside-diphosphate reductase subunit M1: 547948, 548020, 100791639; ribonucleoside-diphosphate reductase subunit M2: 547521, 100779885, 100820622, 100790224.
2) dADP <=> dATP. ATP + dADP <=> ADP + dATP (R01137, EC 2.7.4.6). Catalysed by nucleoside-diphosphate kinase: 547870, 100527141, 100527475, 547709, 100500478, 100811753, 100799934, 100786376.
3) New starting compound: GDP => dGDP. dGDP + Thioredoxin disulfide + H2O <=> GDP + Thioredoxin (R02019, EC 1.17.4.1). Catalysed by ribonucleoside-diphosphate reductase subunit M1: 547948, 548020, 100791639; ribonucleoside-diphosphate reductase subunit M2: 547521, 100779885, 100820622, 100790224.
4) dGDP <=> dGTP. ATP + dGDP <=> ADP + dGTP (R01857, EC 2.7.4.6). Catalysed by nucleoside-diphosphate kinase: 547870, 100527141, 100527475, 547709, 100500478, 100811753, 100799934, 100786376.
5) New starting compound: CDP => dCDP. dCDP + Thioredoxin disulfide + H2O <=> Thioredoxin + CDP (R02024, EC 1.17.4.1). Catalysed by ribonucleoside-diphosphate reductase subunit M1: 547948, 548020, 100791639; ribonucleoside-diphosphate reductase subunit M2: 547521, 100779885, 100820622, 100790224.
6) dCDP => dCTP. ATP + dCDP <=> ADP + dCTP (R02326, EC 2.7.4.6). Catalysed by nucleoside-diphosphate kinase: 547870, 100527141, 100527475, 547709, 100500478, 100811753, 100799934, 100786376.
7) New starting compound: UDP => dUDP. dUDP + Thioredoxin disulfide + H2O <=> Thioredoxin + UDP (R02018, EC 1.17.4.1). Catalysed by ribonucleoside-diphosphate reductase subunit M1: 547948, 548020, 100791639; ribonucleoside-diphosphate reductase subunit M2: 547521, 100779885, 100820622, 100790224.
8) dUDP => dUTP. ATP + dUDP <=> ADP + dUTP (R02331, EC 2.7.4.6). Catalysed by nucleoside-diphosphate kinase: 547870, 100527141, 100527475, 547709, 100500478, 100811753, 100799934, 100786376.

Reaction sequence 5 (genes listed for only part of it):
1) AMP => IMP. AMP + H2O <=> IMP + Ammonia (R00181, EC 3.5.4.6). Catalysed by AMP deaminase: 100793831, 100786290, 100789965.
2) IMP => Inosine. IMP + H2O <=> Inosine + Orthophosphate (R01126, EC 3.1.3.5). Catalysed by 5'/3'-nucleotidase: 100808698, 100814744, 100776267, 100779772, 100785738, 100790833, 100792340.
3) From the substrate of step 1: AMP => Adenosine. AMP + H2O <=> Adenosine + Orthophosphate (R00183, EC 3.1.3.5). Catalysed by 5'/3'-nucleotidase: 100808698, 100814744, 100776267, 100779772, 100785738, 100790833, 100792340.
4) Adenosine => Inosine. Reaction R01560. No gene is listed for this step.
5) Inosine <=> Hypoxanthine. Reaction R01863. No gene is listed for this step.
6) Hypoxanthine => Xanthine. Hypoxanthine + NAD+ + H2O <=> Xanthine + NADH + H+ (R01768, EC 1.17.1.4). Catalysed by xanthine dehydrogenase/oxidase: 100800309, 100816689. Alternatively: Hypoxanthine + Oxygen + H2O <=> Xanthine + Hydrogen peroxide (R01769, EC 1.17.3.2). Catalysed by xanthine dehydrogenase/oxidase: 100800309, 100816689.
7) Xanthine => Urate. Xanthine + NAD+ + H2O <=> Urate + NADH + H+ (R02103, EC 1.17.1.4). Catalysed by xanthine dehydrogenase/oxidase: 100800309, 100816689. Alternatively: Xanthine + H2O + Oxygen <=> Urate + Hydrogen peroxide (R02107, EC 1.17.3.2). Catalysed by xanthine dehydrogenase/oxidase: 100800309, 100816689.

Reaction sequence 6 (genes listed for only part of it):
1) Xanthine => Urate. Reaction R02103 (100800309, 100816689), as in step 7 of reaction sequence 5. Alternatively: Reaction R02107 (100800309, 100816689), as in step 7 of reaction sequence 5.
2) Urate => 5-Hydroxyisourate. Urate + Oxygen + H2O <=> 5-Hydroxyisourate + Hydrogen peroxide (R02106, EC 1.7.3.3). Catalysed by urate oxidase: UR2 (100037445), UR9 (547453).
3) 5-Hydroxyisourate => 5-Hydroxy-2-oxo-4-ureido-2,5-dihydro-1H-imidazole-5-carboxylate. 5-Hydroxyisourate + H2O <=> 5-Hydroxy-2-oxo-4-ureido-2,5-dihydro-1H-imidazole-5-carboxylate (R06601, EC 3.5.2.17). Catalysed by 5-hydroxyisourate hydrolase / 2-oxo-4-hydroxy-4-carboxy-5-ureidoimidazoline decarboxylase: 100805930, 100788368; hydroxyisourate hydrolase: 100803592, 100792223, HIUHase (547954), 100804122.
4) 5-Hydroxy-2-oxo-4-ureido-2,5-dihydro-1H-imidazole-5-carboxylate => (S)-Allantoin. 5-Hydroxy-2-oxo-4-ureido-2,5-dihydro-1H-imidazole-5-carboxylate <=> (S)-Allantoin + CO2 (R06604, EC 4.1.1.97). Catalysed by 5-hydroxyisourate hydrolase / 2-oxo-4-hydroxy-4-carboxy-5-ureidoimidazoline decarboxylase: 100805930, 100788368.
5) (S)-Allantoin <=> Allantoate. (S)-Allantoin + H2O <=> Allantoate (R02425, EC 3.5.2.5). Catalysed by allantoinase: 100809727, 100810258, 100795029, 100796088.
6) Allantoate <=> Urea. Reaction R02422. No gene is listed for this step.

Further reactions:
- GMP => Guanosine. GMP + H2O <=> Guanosine + Orthophosphate (R01227, EC 3.1.3.5). Catalysed by 5'/3'-nucleotidase: 100808698, 100814744, 100776267, 100779772, 100785738, 100790833, 100792340.
- D-Ribose 5-phosphate => 5-Phospho-alpha-D-ribose 1-diphosphate. ATP + D-Ribose 5-phosphate <=> AMP + 5-Phospho-alpha-D-ribose 1-diphosphate (R01049, EC 2.7.6.1). Catalysed by ribose-phosphate pyrophosphokinase: 100816430, 100789585, 100794730, 100807743.
- 1-(5'-Phosphoribosyl)-5-amino-4-imidazolecarboxamide <=> 5-Amino-4-imidazolecarboxyamide. 1-(5'-Phosphoribosyl)-5-amino-4-imidazolecarboxamide + Diphosphate <=> 5-Amino-4-imidazolecarboxyamide + 5-Phospho-alpha-D-ribose 1-diphosphate (R04378, EC 2.4.2.7). Catalysed by adenine phosphoribosyltransferase: 100306411, 100499904, 100777103, 100790431, 100810609, 100775389, 100818276, 100526858, 100305792, 100791569.
- Hypoxanthine => IMP. IMP + Diphosphate <=> Hypoxanthine + 5-Phospho-alpha-D-ribose 1-diphosphate (R01132, EC 2.4.2.8). Catalysed by hypoxanthine phosphoribosyltransferase: 100037484, 100797406.
- dAMP <=> dADP. ATP + dAMP <=> ADP + dADP (R01547, EC 2.7.4.3). Catalysed by adenylate kinase: 100818561, 100779881, 100790268, 100791848, 100796331, 100784319, 100784111, 100777619, 102666238, 100814972, 100784021, 100818830; adenylate kinase: 100810701, 100306226.
- dAMP <=> Deoxyadenosine. dAMP + H2O <=> Deoxyadenosine + Orthophosphate (R02088, EC 3.1.3.5, 3.1.3.89). Catalysed by 5'/3'-nucleotidase: 100808698, 100814744, 100776267, 100779772, 100785738, 100790833, 100792340; 5'-deoxynucleotidase: 100789619, 100784513, 100798792, 100819398.
- Adenine => 8-Hydroxyadenine. Adenine + NAD+ + H2O <=> 8-Hydroxyadenine + NADH + H+ (R12987, EC 1.17.1.4). Catalysed by xanthine dehydrogenase/oxidase: 100800309, 100816689.
- 8-Hydroxyadenine => 2,8-Dihydroxyadenine. 8-Hydroxyadenine + NAD+ + H2O <=> 2,8-Dihydroxyadenine + NADH + H+ (R12988, EC 1.17.1.4). Catalysed by xanthine dehydrogenase/oxidase: 100800309, 100816689.
- 8-Hydroxyadenine => 2,8-Dihydroxyadenine. 8-Hydroxyadenine + H2O + Oxygen <=> 2,8-Dihydroxyadenine + Hydrogen peroxide (R12990, EC 1.17.3.2). Catalysed by xanthine dehydrogenase/oxidase: 100800309, 100816689.
- Adenine => 8-Hydroxyadenine. Adenine + H2O + Oxygen <=> 8-Hydroxyadenine + Hydrogen peroxide (R12989, EC 1.17.3.2). Catalysed by xanthine dehydrogenase/oxidase: 100800309, 100816689.
- AMP <=> Adenine. AMP + Diphosphate <=> Adenine + 5-Phospho-alpha-D-ribose 1-diphosphate (R00190, EC 2.4.2.7). Catalysed by adenine phosphoribosyltransferase: 100306411, 100499904, 100777103, 100790431, 100810609, 100775389, 100818276, 100526858, 100305792, 100791569.
- Adenosine <=> AMP. ATP + Adenosine <=> ADP + AMP (R00185, EC 2.7.1.20). Catalysed by adenosine kinase: 100789494, 100780391, 100801737, 100810561.
- Xanthine => Xanthosine 5'-phosphate. Xanthosine 5'-phosphate + Diphosphate <=> Xanthine + 5-Phospho-alpha-D-ribose 1-diphosphate (R02142, EC 2.4.2.8). Catalysed by hypoxanthine phosphoribosyltransferase: 100037484, 100797406.
- Xanthosine 5'-phosphate => Xanthosine. Xanthosine 5'-phosphate + H2O <=> Xanthosine + Orthophosphate (R02719, EC 3.1.3.5). Catalysed by 5'/3'-nucleotidase: 100808698, 100814744, 100776267, 100779772, 100785738, 100790833, 100792340.
- Allantoate => (S)-Ureidoglycine. Allantoate + H2O <=> (S)-Ureidoglycine + Ammonia + CO2 (R02423, EC 3.5.3.9). Catalysed by allantoate deiminase: AAH (100137075), AAH2 (100819399).
- (S)-Ureidoglycine => (S)-Ureidoglycolate. (S)-Ureidoglycine + H2O <=> (S)-Ureidoglycolate + Ammonia (R05554, EC 3.5.3.26). Catalysed by (S)-ureidoglycine aminohydrolase: 100800098, 100781644.
- (S)-Ureidoglycolate <=> Ammonia + CO2 + Glyoxylate. (S)-Ureidoglycolate + H2O <=> Glyoxylate + 2 Ammonia + CO2 (R00469, EC 3.5.1.116). Catalysed by ureidoglycolate amidohydrolase: 100797579.
- Urea => HCO3- + Ammonia. Urea + 2 H2O <=> HCO3- + 2 Ammonia (R13420, EC 3.5.1.5). Catalysed by urease: URE (547672), EU4 (547716).
- ADP => AMP. ADP + H2O <=> AMP + Orthophosphate (R00122, EC 3.6.1.5). Catalysed by apyrase: 100807287, 100780748, 102665764, 100806446; apyrase: 100786073, 100804818, 100787491, 100784833, GS52 (100781628), 100811625.
- P1,P4-Bis(5'-adenosyl)tetraphosphate => ATP. P1,P4-Bis(5'-adenosyl)tetraphosphate + H2O <=> ATP + AMP (R00184, EC 3.6.1.17). Catalysed by bis(5'-nucleosidyl)-tetraphosphatase: 100790864, 100306071.
- ATP => ADP. ATP + H2O <=> ADP + Orthophosphate (R00086, EC 3.6.1.15, 3.6.1.5). Catalysed by apyrase: 100807287, 100780748, 102665764, 100806446; nucleoside-triphosphatase: 100527302; apyrase: 100786073, 100804818, 100787491, 100784833, GS52, 100811625.
- ATP => AMP. ATP + H2O <=> AMP + Diphosphate (R00087, EC 3.6.1.9). Catalysed by ectonucleotide pyrophosphatase/phosphodiesterase family member 1/3: 100789438, 100793652, 100800630.
- Guanine => GMP. GMP + Diphosphate <=> Guanine + 5-Phospho-alpha-D-ribose 1-diphosphate (R01229, EC 2.4.2.8). Catalysed by hypoxanthine phosphoribosyltransferase: 100037484, 100797406.
- GDP => GMP. GDP + H2O <=> GMP + Orthophosphate (R00328, EC 3.6.1.5). Catalysed by apyrase: 100807287, 100780748, 102665764, 100806446; apyrase: 100786073, 100804818, 100787491, 100784833, GS52, 100811625.
- dGTP => dGMP. dGTP + H2O <=> dGMP + Diphosphate (R01855, EC 3.6.1.-). Catalysed by XTP/dITP diphosphohydrolase: 100808776, 100782385.
- dGMP <=> Deoxyguanosine. dGMP + H2O <=> Deoxyguanosine + Orthophosphate (R01968, EC 3.1.3.5, 3.1.3.89). Catalysed by 5'/3'-nucleotidase: 100808698, 100814744, 100776267, 100779772, 100785738, 100790833, 100792340; 5'-deoxynucleotidase: 100789619, 100784513, 100798792, 100819398.
- dGMP <=> dGDP. ATP + dGMP <=> ADP + dGDP (R02090, EC 2.7.4.8). Catalysed by guanylate kinase: 100809808, 100808931, 100814541, 100781406, 100527163, 100812658.
- N6-Succino-2-amino-2'-deoxyadenylate => dZMP. N6-Succino-2-amino-2'-deoxyadenylate <=> dZMP + Fumarate (R12851, EC 4.3.2.2). Catalysed by adenylosuccinate lyase: 100818533, 100801575.
- dZMP => dZDP. dZMP + ATP <=> dZDP + ADP (R12852, EC 2.7.4.8). Catalysed by guanylate kinase: 100809808, 100808931, 100814541, 100781406, 100527163, 100812658.
- dZDP => dZTP. dZDP + ATP <=> dZTP + ADP (R12853, EC 2.7.4.6). Catalysed by nucleoside-diphosphate kinase: 547870, 100527141, 100527475, 547709, 100500478, 100811753, 100799934, 100786376.
- GTP => GDP. GTP + H2O <=> GDP + Orthophosphate (R00335, EC 3.6.1.5). Catalysed by apyrase: 100807287, 100780748, 102665764, 100806446; apyrase: 100786073, 100804818, 100787491, 100784833, GS52, 100811625.
- GTP => GMP. GTP + H2O <=> GMP + Diphosphate (R00426, EC 3.6.1.9). Catalysed by ectonucleotide pyrophosphatase/phosphodiesterase family member 1/3: 100789438, 100793652, 100800630.
- GTP => Guanosine 3'-diphosphate 5'-triphosphate. ATP + GTP <=> AMP + Guanosine 3'-diphosphate 5'-triphosphate (R00429, EC 2.7.6.5). Catalysed by GTP pyrophosphokinase: 100786637, 100789399, 100778006, 100787301, 100814134.
- Guanosine 3'-diphosphate 5'-triphosphate <=> Guanosine 3',5'-bis(diphosphate). Guanosine 3'-diphosphate 5'-triphosphate + H2O <=> Guanosine 3',5'-bis(diphosphate) + Orthophosphate (R03409, EC 3.6.1.11). Catalysed by exopolyphosphatase: 100802064.
- GTP => P1,P4-Bis(5'-guanosyl) tetraphosphate. P1,P4-Bis(5'-guanosyl) tetraphosphate + H2O <=> GTP + GMP (R01232, EC 3.6.1.17). Catalysed by bis(5'-nucleosidyl)-tetraphosphatase: 100790864, 100306071.
- P1,P3-Bis(5'-adenosyl) triphosphate => ADP. P1,P3-Bis(5'-adenosyl) triphosphate + H2O <=> ADP + AMP (R00187, EC 3.6.1.29). Catalysed by bis(5'-adenosyl)-triphosphatase: 100305764, 100527670, 100798834.
- ITP => IDP. ITP + H2O <=> IDP + Orthophosphate (R00719, EC 3.6.1.5). Catalysed by apyrase: 100807287, 100780748, 102665764, 100806446; apyrase: 100786073, 100804818, 100787491, 100784833, GS52, 100811625.
- IDP <=> ITP. ATP + IDP <=> ADP + ITP (R00722, EC 2.7.4.6). Catalysed by nucleoside-diphosphate kinase: 547870, 100527141, 100527475, 547709, 100500478, 100811753, 100799934, 100786376.
- ITP => IMP. ITP + H2O <=> IMP + Diphosphate (R00720, EC 3.6.1.66). Catalysed by XTP/dITP diphosphohydrolase: 100808776, 100782385.
- IDP => IMP. IDP + H2O <=> IMP + Orthophosphate (R00961, EC 3.6.1.5). Catalysed by apyrase: 100807287, 100780748, 102665764, 100806446; apyrase: 100786073, 100804818, 100787491, 100784833, GS52, 100811625.
- ADP-ribose => D-Ribose 5-phosphate. ADP-ribose + H2O <=> AMP + D-Ribose 5-phosphate (R01054, EC 3.6.1.13, 3.6.1.53). Catalysed by manganese-dependent ADP-ribose/CDP-alcohol diphosphatase: 100792911, 100780293, 100808714, 100815255; ADP-ribose/FAD diphosphatase: 100777180, 100783108, 100808417; ADP-ribose/NAD+ diphosphatase: 100783941, 106795478, 100819062, 100818821, 100810351, 100801176, 100778567.
- ADP-ribose => alpha-D-Ribose 1-phosphate. ADP-ribose + H2O <=> alpha-D-Ribose 1-phosphate + AMP (R01885, EC 3.6.1.21). Catalysed by ADP-sugar diphosphatase: 100809537, 100818255.
- alpha-D-Ribose 1-phosphate <=> D-Ribose 5-phosphate (R01057, EC 5.4.2.2). Catalysed by phosphoglucomutase: 100780166, 100802730, 100778321, 100802789.
- P1,P4-Bis(5'-xanthosyl) tetraphosphate => XTP. P1,P4-Bis(5'-xanthosyl) tetraphosphate + H2O <=> XTP + Xanthosine 5'-phosphate (R02805, EC 3.6.1.17). Catalysed by bis(5'-nucleosidyl)-tetraphosphatase: 100790864, 100306071.
- XTP => Xanthosine 5'-phosphate. XTP + H2O <=> Xanthosine 5'-phosphate + Diphosphate (R02720, EC 3.6.1.66). Catalysed by XTP/dITP diphosphohydrolase: 100808776, 100782385.
- dIDP <=> dITP. ATP + dIDP <=> ADP + dITP (R03530, EC 2.7.4.6). Catalysed by nucleoside-diphosphate kinase: 547870, 100527141, 100527475, 547709, 100500478, 100811753, 100799934, 100786376.
- dITP => 2'-Deoxyinosine 5'-phosphate. dITP + H2O <=> 2'-Deoxyinosine 5'-phosphate + Diphosphate (R03531, EC 3.6.1.66). Catalysed by XTP/dITP diphosphohydrolase: 100808776, 100782385.
- 3'-AMP => Adenosine. 3'-AMP + H2O <=> Adenosine + Orthophosphate (R01562, EC 3.1.3.6). Catalysed by 5'/3'-nucleotidase: 100808698, 100814744, 100776267, 100779772, 100785738, 100790833, 100792340.
- Guanosine 3'-phosphate => Guanosine. Guanosine 3'-phosphate + H2O <=> Guanosine + Orthophosphate (R02148, EC 3.1.3.6). Catalysed by 5'/3'-nucleotidase: 100808698, 100814744, 100776267, 100779772, 100785738, 100790833, 100792340.
- Sulfate => Adenylyl sulfate. ATP + Sulfate <=> Diphosphate + Adenylyl sulfate (R00529, EC 2.7.7.4). Catalysed by 3'-phosphoadenosine 5'-phosphosulfate synthase: 547634, 100817530, 100805275.
- Adenylyl sulfate => 3'-Phosphoadenylyl sulfate. ATP + Adenylyl sulfate <=> ADP + 3'-Phosphoadenylyl sulfate (R00509, EC 2.7.1.25). Catalysed by adenylylsulfate kinase: 100500116, 100786331, 100777457, 100809609, 100794000, 100793200; 3'-phosphoadenosine 5'-phosphosulfate synthase: 547634, 100817530, 100805275.

Compounds on the reference map, across all species:
ATP; ADP; CO2; Ammonia; AMP; GDP; Glycine; DNA; GTP; RNA; Glyoxylate; 3'-Phosphoadenylyl sulfate; Adenosine 3',5'-bisphosphate; Sulfate; L-Glutamine; ITP; Urea; IDP; D-Ribose 5-phosphate; 5-Phospho-alpha-D-ribose 1-diphosphate; IMP; dATP; GMP; Adenine; Carbamoyl phosphate; dADP; Oxalate; Adenosine; Adenylyl sulfate; Guanine; Hypoxanthine; dGTP; HCO3-; Inosine; ADP-ribose; Deoxyguanosine; dAMP; dGDP; dGMP; Urate; Xanthine; Guanosine; Allantoate; Deoxyadenosine; 3',5'-Cyclic AMP; (S)-Ureidoglycolate; alpha-D-Ribose 1-phosphate; Xanthosine 5'-phosphate; XTP; Oxalureate; 3',5'-Cyclic GMP; Guanosine 3',5'-bis(diphosphate); P1,P4-Bis(5'-adenosyl)tetraphosphate; P1,P4-Bis(5'-guanosyl) tetraphosphate; dIDP; dITP; 3'-AMP; Oxamate; Xanthosine; (S)-Ureidoglycine; (R)(-)-Allantoin; (S)-Allantoin; 2',3'-Cyclic AMP; N-Formiminoglycine; 5-Phosphoribosylamine; Aminoimidazole ribotide; Adenosine tetraphosphate; Inosine 5'-tetraphosphate; N6-(1,2-Dicarboxyethyl)-AMP; 5'-Phosphoribosylglycinamide; 5-Amino-4-imidazolecarboxyamide; 5'-Phosphoribosyl-N-formylglycinamide; P1,P4-Bis(5'-xanthosyl) tetraphosphate; Guanosine 3'-diphosphate 5'-triphosphate; 2-(Formamido)-N1-(5'-phosphoribosyl)acetamidine; 1-(5'-Phosphoribosyl)-5-amino-4-imidazolecarboxamide; 1-(5'-Phosphoribosyl)-5-formamido-4-imidazolecarboxamide; 1-(5-Phospho-D-ribosyl)-5-amino-4-imidazolecarboxylate; 1-(5'-Phosphoribosyl)-5-amino-4-(N-succinocarboxamide)-imidazole; 5-Aminoimidazole; Deoxyinosine; Urate-3-ribonucleoside; 5-Ureido-4-imidazole carboxylate; 5-Amino-4-imidazole carboxylate; Acetyl adenylate; Guanosine 3'-phosphate; 2',3'-Cyclic GMP; Imidazolone; 2'-Deoxyinosine 5'-phosphate; P1,P3-Bis(5'-adenosyl) triphosphate; 5'-Benzoylphosphoadenosine; 5'-Butyrylphosphoinosine; 5-Hydroxyisourate; 5-Hydroxy-2-oxo-4-ureido-2,5-dihydro-1H-imidazole-5-carboxylate; 5-Carboxyamino-1-(5-phospho-D-ribosyl)imidazole; N6-Succino-2-amino-2'-deoxyadenylate; dZMP; dZDP; dZTP; 8-Hydroxyadenine; 2,8-Dihydroxyadenine

This pathway is Purine metabolism - Glycine max (soybean).
KEGG pathway gmx00230
Class: Metabolism > Nucleotide metabolism

Modules complete in this genome:
- De novo purine biosynthesis, PRPP + glutamine => IMP (M00048)
- Adenine ribonucleotide biosynthesis, IMP => ADP,ATP (M00049)
- Guanine ribonucleotide biosynthesis, IMP => GDP,GTP (M00050)
- Deoxyribonucleotide biosynthesis, ADP/GDP/CDP/UDP => dATP/dGTP/dCTP/dUTP (M00053)
- PRPP biosynthesis, ribose-5P => PRPP (M00005)

Related pathways:
- Pentose phosphate pathway; Arginine biosynthesis; Alanine, aspartate and glutamate metabolism; Glycine, serine and threonine metabolism; Histidine metabolism; Glyoxylate and dicarboxylate metabolism; Thiamine metabolism; Riboflavin metabolism; Folate biosynthesis

References:
- Cusa E et al. Genetic analysis of a chromosomal region containing genes required for assimilation of allantoin nitrogen and linked glyoxylate metabolism in Escherichia coli. J Bacteriol 181:7479-84 (1999) doi:10.1128/JB.181.24.7479-7484.1999
- Xi H et al. Purine catabolism in Escherichia coli and function of xanthine dehydrogenase in purine salvage. J Bacteriol 182:5332-41 (2000) doi:10.1128/JB.182.19.5332-5341.2000
